One subsystem of phaeogem Undaria pinnatifida, a genome-scale metabolic model of Undaria pinnatifida: 3 reactions and 11 genes.

1. AMP:pyrophosphate phosphoribosyltransferase
   adenine + 5-phospho-α-D-ribose 1-diphosphate => AMP + diphosphate  (cytosol)
   Genes: UNPIN0032CG0760

2. Pyrophosphate phosphohydrolase
   H2O + diphosphate => H+ + 2 phosphate  (cytosol)
   Genes: (UNPIN0009CG0800) or (UNPIN0990CG0040) or (UNPIN0811CG0070) or (UNPIN0562CG0040) or (UNPIN0013CG0250) or (UNPIN0990CG0040 and UNPIN0990CG0050) or (UNPIN0011CG0080) or (UNPIN0362CG0060)

3. phosphoribosyl 1,2-cyclic phosphodiesterase
   5-phospho-α-D-ribose 1,2-cyclic phosphate + H2O => H+ + α-D-ribose 1,5-bisphosphate  (cytosol)
   Genes: (UNPIN1461CG0030) or (UNPIN0354CG0040)

Genes: UNPIN0032CG0760, UNPIN0009CG0800, UNPIN0990CG0040, UNPIN0811CG0070, UNPIN0562CG0040, UNPIN0013CG0250, UNPIN0990CG0050, UNPIN0011CG0080, UNPIN0362CG0060, UNPIN1461CG0030, UNPIN0354CG0040

Subsystem: (aminomethyl)phosphonate degradation